A KEGG organism pathway
Organism: Acinetobacter equi (Prokaryotes > Bacteria > other Gammaproteobacteria > Acinetobacter)
Projected from a reference pathway through KEGG orthologs, so not all of it need apply to this organism.

Reactions:
  trans-3-Chloro-2-propene-1-ol => trans-3-Chloroallyl aldehyde. trans-3-Chloro-2-propene-1-ol + NAD+ <=> trans-3-Chloroallyl aldehyde + NADH + H+ (R05233, EC 1.1.1.1). Catalysed by alcohol dehydrogenase: AOY20_00775; S-(hydroxymethyl)glutathione dehydrogenase / alcohol dehydrogenase: AOY20_12730, AOY20_11715.
  cis-3-Chloro-2-propene-1-ol => cis-3-Chloroallyl aldehyde. cis-3-Chloro-2-propene-1-ol + NAD+ <=> cis-3-Chloroallyl aldehyde + NADH + H+ (R05234, EC 1.1.1.1). Catalysed by alcohol dehydrogenase: AOY20_00775; S-(hydroxymethyl)glutathione dehydrogenase / alcohol dehydrogenase: AOY20_12730, AOY20_11715.

Compounds on the reference map, across all species:
CO2; Acetyl-CoA; Glyoxylate; Formate; Formaldehyde; Acetaldehyde; Glycolate; Oxalate; 3-Oxopropanoate; CO; Ethylene glycol; Acetylene; Dichloromethane; Ethylene; Ethylene oxide; trans-1,3-Dichloropropene; cis-1,3-Dichloropropene; trans-3-Chloro-2-propene-1-ol; cis-3-Chloro-2-propene-1-ol; trans-3-Chloroallyl aldehyde; trans-3-Chloroacrylic acid; cis-3-Chloroacrylic acid; 1,2-Dichloroethane; 2-Chloroethanol; Chloroacetaldehyde; Chloroacetic acid; Tetrachloroethene; Trichloroethene; trans-1,2-Dichloroethene; cis-1,2-Dichloroethene; Vinyl chloride; Trichloroethanol; TCE epoxide; Dichloroacetate; Trichloroacetate; Chloral; cis-3-Chloroallyl aldehyde; 1,1,1-Trichloroethane; 1,1-Dichloroethane; Chloroethane; Chloroethylene oxide; 2-Hydroxyethyl-CoM; 2-Chloro-2-hydroxyethyl-CoM

This pathway is Chloroalkane and chloroalkene degradation - Acinetobacter equi.
KEGG pathway aei00625
Class: Metabolism > Xenobiotics biodegradation and metabolism

Related pathways:
  Pyruvate metabolism; Glyoxylate and dicarboxylate metabolism; Methane metabolism
